A KEGG organism pathway
Organism: Liolophura japonica (common chiton) (Eukaryotes > Animals > other Protostomes > Mollusks)
Projected from a reference pathway through KEGG orthologs, so not all of it need apply to this organism.
Only part of this genome's gene assignments is listed here.

## Genes
135472478: cyclin-dependent kinase 7 [K02202; EC 2.7.11.22, 2.7.11.23]
135465465: DNA polymerase epsilon subunit 1 [K02324; EC 2.7.7.7]
135481890: DNA polymerase epsilon subunit 2 [K02325; EC 2.7.7.7]
135480339: DNA polymerase epsilon subunit 3 [K02326; EC 2.7.7.7]
135467625: DNA polymerase delta subunit 1 [K02327; EC 2.7.7.7]
135478581: DNA polymerase delta subunit 2 [K02328]
135478989: DNA-directed RNA polymerase II subunit RPB1 [K03006; EC 2.7.7.6]
135476594: DNA-directed RNA polymerase II subunit RPB11 [K03008]
135469127: DNA-directed RNA polymerase II subunit RPB2 [K03010; EC 2.7.7.6]
135475194: DNA-directed RNA polymerase II subunit RPB3 [K03011]
135465819: DNA-directed RNA polymerase II subunit RPB4 [K03012]
135471300: DNA-directed RNA polymerases I, II, and III subunit RPABC1 [K03013]
135482130: DNA-directed RNA polymerases I, II, and III subunit RPABC2 [K03014]
135467827: DNA-directed RNA polymerase II subunit RPB7 [K03015]
135480398: DNA-directed RNA polymerases I, II, and III subunit RPABC3 [K03016]
135468807: DNA-directed RNA polymerase II subunit RPB9 [K03017]
135467820: transcription initiation factor TFIIH subunit 1 [K03141]
135474872: transcription initiation factor TFIIH subunit 2 [K03142]
135476653: transcription initiation factor TFIIH subunit 3 [K03143]
135480540: transcription initiation factor TFIIH subunit 4 [K03144]
135479328: DNA polymerase delta subunit 3 [K03504]
135476807: DNA polymerase delta subunit 4 [K03505]
135471239: DNA polymerase epsilon subunit 4 [K03506; EC 2.7.7.7]
135472992: E3 ubiquitin-protein ligase RBX1 [K03868; EC 2.3.2.32]
135472185: proliferating cell nuclear antigen [K04802]
135462841: cyclin H [K06634]
135476514: replication factor A1 [K07466]
135475772: DNA damage-binding protein 2 [K10140]
135471281: DNA excision repair protein ERCC-8 [K10570]
135479095: LOW QUALITY PROTEIN: cullin-4A-like [K10609]
135467143: DNA damage-binding protein 1 [K10610]
135472595: replication factor A2 [K10739]
135477638: replication factor A3 [K10740]
135476412: DNA ligase 1 [K10747; EC 6.5.1.1, 6.5.1.6, 6.5.1.7]
135463383: replication factor C subunit 1 [K10754]
135476533: replication factor C subunit 2-like [K10755]
135471106: xeroderma pigmentosum group C-complementing protein [K10838]
135470583: UV excision repair protein RAD23 [K10839]
135472141: DNA excision repair protein ERCC-6 [K10841]
135467749: CDK-activating kinase assembly factor MAT1 [K10842]
135477416: DNA excision repair protein ERCC-3 [K10843; EC 5.6.2.4]
135466510: DNA excision repair protein ERCC-2 [K10844; EC 5.6.2.3]
135479191: DNA excision repair protein ERCC-5 [K10846]
135473797: DNA-repair protein complementing XP-A cells [K10847]
135470321: DNA excision repair protein ERCC-4 [K10848; EC 3.1.-.-]
135463705: DNA excision repair protein ERCC-1 [K10849]
135473803: DNA-directed RNA polymerase II subunit GRINL1A [K21987]
135467674: UV-stimulated scaffold protein A [K23720]

The pathway described above: Nucleotide excision repair - Liolophura japonica (common chiton)
KEGG pathway ljp03420
Class: Genetic Information Processing > Replication and repair
